One subsystem of EMBL GEMs Thaumasiovibrio subtropicus C4V358, a genome-scale metabolic model of Thaumasiovibrio subtropicus C4V358: 41 reactions and 43 genes.
The model file names no subsystems; reactions are grouped by the subsystem or pathway that their identifiers have in BiGG, VMH, KEGG or MetaCyc, so a group may be only a fragment of its pathway.

reaction | equation | compartment | EC | gene rule | PMID
Arsenate reductase | Arsenate + 2 Reduced glutathione → Arsenite + Oxidized glutathione + H2O | cytosol | 1.20.4.1 | WP_087019441.1 | -
Calcium / sodium antiporter (1:1) | Calcium [cytosol] + Sodium [periplasm] ⇌ Sodium [cytosol] + Calcium [periplasm] | several | - | WP_087016665.1 | -
Chloride transport out via proton antiport (2:1) (periplasm) | H+ [cytosol] + 2 Chloride [periplasm] → 2 Chloride [cytosol] + H+ [periplasm] | several | - | - | -
Cobalt (Co+2) ABC transporter (periplasm) | ATP [cytosol] + Co2+ [cytosol] + H2O [cytosol] → ADP [cytosol] + H+ [cytosol] + Phosphate [cytosol] + Co2+ [periplasm] | several | - | WP_087025728.1 | -
Cobalt (Co+2) transport out via proton antiport (periplasm) | Co2+ [cytosol] + H+ [periplasm] → H+ [cytosol] + Co2+ [periplasm] | several | - | WP_087023447.1 | -
Copper (Cu+2) ABC transporter (periplasm) | ATP [cytosol] + Cu2+ [cytosol] + H2O [cytosol] → ADP [cytosol] + H+ [cytosol] + Phosphate [cytosol] + Cu2+ [periplasm] | several | 3.6.3.4 | WP_087025728.1 | -
Iron (III) transport via ABC system (periplasm to cytoplasm) | ATP [cytosol] + H2O [cytosol] + Fe3+ [periplasm] → ADP [cytosol] + Fe3+ [cytosol] + H+ [cytosol] + Phosphate [cytosol] | several | 3.6.3.30 | WP_087016544.1 and WP_087016546.1 and WP_087016548.1 | -
Fe-enterobactin transport via ABC system (periplasm) | ATP [cytosol] + H2O [cytosol] + Fe-enterobactin [periplasm] → ADP [cytosol] + Fe-enterobactin [cytosol] + H+ [cytosol] + Phosphate [cytosol] | several | 3.6.3.34 | WP_087016938.1 and WP_087016940.1 and WP_087016942.1 and WP_087016944.1 | -
Enterochelin Esterase (Fe containing) | Fe-enterobactin + 3 H2O → 3 2,3-dihydroxybenzoylserine + Fe3+ + 3 H+ | cytosol | - | WP_087018457.1 | -
Fe-enterobactin reduction (Fe(III)-unloading) | 2 Fe-enterobactin + Reduced riboflavin → 2 Enterochelin + 2 Fe2+ + 2 H+ + Riboflavin | cytosol | - | - | -
Enterochelin Esterase | Enterochelin + 3 H2O → 3 2,3-dihydroxybenzoylserine + 3 H+ | cytosol | 3.1.1 | WP_087018457.1 | -
Iron (Fe+2) transport out via proton antiport (periplasm) | Fe2+ [cytosol] + H+ [periplasm] → H+ [cytosol] + Fe2+ [periplasm] | several | - | WP_087023447.1 | -
Iron (II) transport via ABC system (periplasm) | ATP [cytosol] + H2O [cytosol] + Fe2+ [periplasm] → ADP [cytosol] + Fe2+ [cytosol] + H+ [cytosol] + Phosphate [cytosol] | several | - | WP_087016836.1 or WP_087022645.1 | -
Enterochelin transport (secretion periplasm) | Enterochelin [periplasm] + H+ [periplasm] → H+ [cytosol] + Enterochelin [extracellular space] | several | - | WP_087018874.1 or WP_087022724.1 | -
Mercury (Hg+2) ABC transporter (periplasm) | ATP [cytosol] + H2O [cytosol] + Hg2+ [cytosol] → ADP [cytosol] + H+ [cytosol] + Phosphate [cytosol] + Hg2+ [periplasm] | several | - | WP_087025728.1 | -
Mercury (Hg+2) transport out via proton antiport (periplasm) | Hg2+ [cytosol] + H+ [periplasm] → H+ [cytosol] + Hg2+ [periplasm] | several | - | WP_087023447.1 | -
Magnesium (Mg+2) ABC transporter (ubtake, periplasm) | ATP [cytosol] + H2O [cytosol] + Magnesium [periplasm] → ADP [cytosol] + H+ [cytosol] + Magnesium [cytosol] + Phosphate [cytosol] | several | 3.6.3.2 | WP_087016804.1 or WP_087026840.1 | -
Manganese (Mn+2) transport out via proton antiport (periplasm) | Mn2+ [cytosol] + H+ [periplasm] → H+ [cytosol] + Mn2+ [periplasm] | several | - | WP_087023447.1 | -
Molybdate transport via ABC system (periplasm) | ATP [cytosol] + H2O [cytosol] + Molybdate [periplasm] → ADP [cytosol] + H+ [cytosol] + Molybdate [cytosol] + Phosphate [cytosol] | several | 3.6.3.29 | WP_087018070.1 and WP_087018072.1 and WP_087018085.1 | -
Nitrious oxide transport (diffusion) | Nitrous oxide [periplasm] ⇌ Nitrous oxide [cytosol] | several | - | none (spontaneous) | -
Sodium proton antiporter (H:NA is 1.5) (periplasm) | 2 Sodium [cytosol] + 3 H+ [periplasm] → 3 H+ [cytosol] + 2 Sodium [periplasm] | several | - | WP_087016500.1 | -
Sodium proton antiporter (H:NA is 2) (periplasm) | Sodium [cytosol] + 2 H+ [periplasm] → 2 H+ [cytosol] + Sodium [periplasm] | several | - | WP_087016365.1 or WP_087018042.1 | -
Sodium transport out via proton antiport (cytoplasm to periplasm) | Sodium [cytosol] + H+ [periplasm] → H+ [cytosol] + Sodium [periplasm] | several | - | WP_087018739.1 or WP_087024256.1 or WP_087024720.1 | -
Ammonia reversible transport (periplasm) | Ammonium [periplasm] ⇌ Ammonium [cytosol] | several | - | none (spontaneous) | -
Nickle (Ni+2) ABC transporter (periplasm) | ATP [cytosol] + H2O [cytosol] + Nickel [cytosol] → ADP [cytosol] + H+ [cytosol] + Phosphate [cytosol] + Nickel [periplasm] | several | 3.6.3.24 | WP_087025728.1 | -
Nickle (Ni+2) transport out via proton antiport (periplasm) | Nickel [cytosol] + H+ [periplasm] → H+ [cytosol] + Nickel [periplasm] | several | - | WP_087023447.1 | -
NO transport (diffusion) | Nitric oxide [periplasm] ⇌ Nitric oxide [cytosol] | several | - | none (spontaneous) | -
O2 transport via diffusion (periplasm) | O2 [periplasm] ⇌ O2 [cytosol] | several | - | none (spontaneous) | -
Phosphate transport via ABC system (uptake, periplasm) | ATP [cytosol] + H2O [cytosol] + Phosphate [periplasm] → ADP [cytosol] + H+ [cytosol] + 2 Phosphate [cytosol] | several | 3.6.3.27 | WP_087025246.1 and WP_087025248.1 and WP_087025251.1 and WP_087025259.1 | -
Salmochelin S4 Fe III transport via ABC system periplasm | ATP [cytosol] + H2O [cytosol] + Salmochelin-S4-Fe-III [periplasm] → ADP [cytosol] + H+ [cytosol] + Phosphate [cytosol] + Salmochelin-S4-Fe-III [cytosol] | several | - | (WP_087016938.1 and WP_087016940.1 and WP_087016942.1 and WP_087016944.1) or (WP_087016940.1 and WP_087023274.1 and WP_087023278.1 and WP_087023487.1) | -
Salmochelin S4 Fe III reduction Fe III unloading | Reduced riboflavin + 2 Salmochelin-S4-Fe-III → 2 Fe2+ + 2 H+ + Riboflavin + 2 Salmochelin-S4 | cytosol | - | - | -
Salmochelin S4 transport secretion periplasm | H+ [periplasm] + Salmochelin-S4 [periplasm] → H+ [cytosol] + Salmochelin-S4 [extracellular space] | several | - | - | -
Sulfate transport via ABC system (periplasm) | ATP [cytosol] + H2O [cytosol] + Sulfate [periplasm] → ADP [cytosol] + H+ [cytosol] + Phosphate [cytosol] + Sulfate [cytosol] | several | 3.6.3.25 | WP_087018070.1 and WP_087018072.1 and WP_087018085.1 | -
Cadmium (Cd+2) ABC transporter (periplasm) | ATP [cytosol] + Cadmium [cytosol] + H2O [cytosol] → ADP [cytosol] + H+ [cytosol] + Phosphate [cytosol] + Cadmium [periplasm] | several | 3.6.3.46 | WP_087025728.1 | -
Cadmium (+2) transport in via permease (no H+) | Cadmium [periplasm] → Cadmium [cytosol] | several | - | - | -
Cadmium (Cd+2) transport out via proton antiport (periplasm) | Cadmium [cytosol] + H+ [periplasm] → H+ [cytosol] + Cadmium [periplasm] | several | - | WP_087023447.1 | -
Potassium transport in via proton symport (periplasm) | H+ [periplasm] + Potassium [periplasm] → H+ [cytosol] + Potassium [cytosol] | several | - | WP_087023589.1 or (WP_087023589.1 and WP_087023701.1) or (WP_087023589.1 and WP_087024421.1) or (WP_087023589.1 and WP_087023701.1 and WP_087024421.1) | -
Potassium transport out via proton antiport (periplasm) | Potassium [cytosol] + H+ [periplasm] → H+ [cytosol] + Potassium [periplasm] | several | - | WP_087017573.1 or WP_087018739.1 or WP_087021735.1 or WP_087024256.1 or WP_087024720.1 or WP_087024861.1 | -
Zinc (Zn+2) ABC transporter, efflux (periplasm) | ATP [cytosol] + H2O [cytosol] + Zinc [cytosol] → ADP [cytosol] + H+ [cytosol] + Phosphate [cytosol] + Zinc [periplasm] | several | 3.6.3.5 | WP_087025728.1 | -
Zinc (Zn+2) transport via ABC system (periplasm) | ATP [cytosol] + H2O [cytosol] + Zinc [periplasm] → ADP [cytosol] + H+ [cytosol] + Phosphate [cytosol] + Zinc [cytosol] | several | 3.6.3.5 | WP_087021227.1 and WP_087021229.1 and WP_087021232.1 | -
Zinc (Zn+2) transport out via proton antiport (periplasm) | Zinc [cytosol] + H+ [periplasm] → H+ [cytosol] + Zinc [periplasm] | several | - | WP_087023447.1 | -

Genes: WP_087019441.1, WP_087016665.1, WP_087025728.1, WP_087023447.1, WP_087018457.1, WP_087016836.1, WP_087022645.1, WP_087016544.1, WP_087016546.1, WP_087016548.1, WP_087016938.1, WP_087016940.1, WP_087016942.1, WP_087016944.1, WP_087018874.1, WP_087022724.1, WP_087023589.1, WP_087023701.1, WP_087024421.1, WP_087017573.1, WP_087018739.1, WP_087021735.1, WP_087024256.1, WP_087024720.1, WP_087024861.1, WP_087016804.1, WP_087026840.1, WP_087018070.1, WP_087018072.1, WP_087018085.1, WP_087016500.1, WP_087016365.1, WP_087018042.1, WP_087025246.1, WP_087025248.1, WP_087025251.1, WP_087025259.1, WP_087023274.1, WP_087023278.1, WP_087023487.1, WP_087021227.1, WP_087021229.1, WP_087021232.1

Subsystem: Inorganic Ion Transport and Metabolism